Regulon: Tp2g17550 targets
Species: Thellungiella parvula
Database: PlantRegMap
Method: promoter motif matches that lie in conserved elements or pass the FunTFBS conservation filter

Targets with a functional binding site (FunTFBS) (13):
Tp1g04410, Tp1g11110, Tp1g24150, Tp2g10800, Tp2g11990, Tp2g27580, Tp4g02290, Tp4g05430, Tp4g05740, Tp5g02890, Tp5g05660, Tp5g23000, Tp5g29170

Targets with a motif in a conserved element (14):
Tp1g23330, Tp2g09490, Tp2g12230, Tp2g15030, Tp2g19070, Tp2g19080, Tp3g15340, Tp5g16180, Tp5g33220, Tp5g34080, Tp6g02410, Tp6g08070, Tp7g12300, Tp7g13990
